MapMan bin: Coenzyme metabolism > coenzyme A biosynthesis > pantothenate biosynthesis
Species: Oryza sativa Kitaake
Database: MapMan bin assignment (PLAZA 5.0)
Identifier: 7.4.1
Parent bin: Coenzyme metabolism > coenzyme A biosynthesis
Child terms with annotated genes: Coenzyme metabolism > coenzyme A biosynthesis > pantothenate biosynthesis > ketopantoate hydroxymethyltransferase (2); Coenzyme metabolism > coenzyme A biosynthesis > pantothenate biosynthesis > pantoate:beta-alanine ligase (1)

Coenzyme metabolism > coenzyme A biosynthesis > pantothenate biosynthesis > ketopantoate hydroxymethyltransferase (2):
OsKitaake01g088300, OsKitaake01g088400

Coenzyme metabolism > coenzyme A biosynthesis > pantothenate biosynthesis > pantoate:beta-alanine ligase (1):
- OsKitaake03g417200
